L-leucine biosynthesis in Helicobacter mehlei

Class: Amino-acid biosynthesis. Proteins placed by automatic annotation (unreviewed entries).

Sub-pathway: L-leucine from 3-methyl-2-oxobutanoate
Step 4 of 4: branched-chain-amino-acid transaminase (EC 2.6.1.42). Genes: ilvE (FNE76_02945, A0A553UZS6)
  L-leucine + 2-oxoglutarate = 4-methyl-2-oxopentanoate + L-glutamate [RHEA:18321]
  L-valine + 2-oxoglutarate = 3-methyl-2-oxobutanoate + L-glutamate [RHEA:24813]
  L-isoleucine + 2-oxoglutarate = (S)-3-methyl-2-oxopentanoate + L-glutamate [RHEA:24801]
Step 4 of 4: branched-chain-amino-acid transaminase (EC 2.6.1.42). Genes: FNE76_02610 (A0A553V0M9)
  L-valine + 2-oxoglutarate = 3-methyl-2-oxobutanoate + L-glutamate [RHEA:24813]
  L-leucine + 2-oxoglutarate = 4-methyl-2-oxopentanoate + L-glutamate [RHEA:18321]
  L-isoleucine + 2-oxoglutarate = (S)-3-methyl-2-oxopentanoate + L-glutamate [RHEA:24801]
